Prephenate biosynthesis in Microthyrium microscopicum

Class: Metabolic intermediate biosynthesis. Proteins placed by automatic annotation (unreviewed entries).

Sub-pathway: prephenate from chorismate
Step 1 of 1: chorismate mutase (EC 5.4.99.5). Genes: BT63DRAFT_398450 (A0A6A6UJ09)
  chorismate = prephenate [RHEA:13897]
